Organism: Oryza brachyantha
Source: MapMan bin assignment (PLAZA 5.0)

CDC48-NPL4-UFD1 chaperone complex (10):
LOC102721446, OB06G10660, LOC102708744, OB08G22130, LOC102714421, LOC102707752, OB01G25880, LOC102714980, LOC102700464, LOC102718481

Subgroup 2 (23):
LOC102703196, LOC102717229, LOC102711591, LOC102722315, LOC102708616, OB03G12480, LOC102715832, OB04G19160, LOC102701646, LOC102719213, LOC102711127, LOC102712916, OB08G28680, LOC102701772, LOC102714102, LOC102713354, LOC102706442, OB01G45490, OB04G19110, OB10G24380, OB03G21410, LOC102716036, OB01G41720

Subgroup 3 (2):
LOC102700431 LOC102714571

Lipid (1):
LOC102704452

Inner nuclear (1):
OB04G22570

MapMan bin: Protein homeostasis > ubiquitin-proteasome system > membrane-associated protein degradation
Identifier: 19.2.4
Parent bin: Protein homeostasis > ubiquitin-proteasome system
Child terms with annotated genes: Protein homeostasis > ubiquitin-proteasome system > membrane-associated protein degradation > CDC48-NPL4-UFD1 chaperone complex (10); Protein homeostasis > ubiquitin-proteasome system > membrane-associated protein degradation > ER-associated protein degradation (ERAD) (23); Protein homeostasis > ubiquitin-proteasome system > membrane-associated protein degradation > chloroplast-associated protein degradation (CHLORAD) (2); Protein homeostasis > ubiquitin-proteasome system > membrane-associated protein degradation > lipid droplet-associated protein degradation (LDAD) (1); Protein homeostasis > ubiquitin-proteasome system > membrane-associated protein degradation > inner nuclear membrane-associated protein degradation (INMAD) (1)
